EMBL GEMs Alicyclobacillus acidoterrestris ATCC 49025: Glycerolipid metabolism
Organism: Alicyclobacillus acidoterrestris ATCC 49025
3 reactions and 6 genes.
The model file names no subsystems; reactions are grouped by the subsystem or pathway that their identifiers have in BiGG, VMH, KEGG or MetaCyc, so a group may be only a fragment of its pathway.

1. Alcohol dehydrogenase  glycerol  NADP (ALCD19y), EC 1.1.1.72
   D-Glyceraldehyde + H+ + Nicotinamide adenine dinucleotide phosphate - reduced => Glycerol + Nicotinamide adenine dinucleotide phosphate  (cytosol)
   Genes: WP_021297621.1 or WP_021297783.1

2. Dihydroxyacetone kinase (DHAK), EC 2.7.1.29
   ATP + Dihydroxyacetone => ADP + Dihydroxyacetone phosphate + H+  (cytosol)
   Genes: WP_021297988.1 or WP_051189478.1

3. D-Glyceraldehyde dehydrogenase (GLYALDDr), EC 1.2.1.3
   D-Glyceraldehyde + H2O + Nicotinamide adenine dinucleotide => (R)-Glycerate + 2 H+ + Nicotinamide adenine dinucleotide - reduced  (cytosol)
   Genes: WP_021295807.1 or WP_021298370.1